MapMan bin: Protein homeostasis > ubiquitin-proteasome system > 26S proteasome
Species: Setaria italica
Database: MapMan bin assignment (PLAZA 5.0)
Identifier: 19.2.5
Parent bin: Protein homeostasis > ubiquitin-proteasome system
Child terms with annotated genes: Protein homeostasis > ubiquitin-proteasome system > 26S proteasome > 20S core particle (22); Protein homeostasis > ubiquitin-proteasome system > 26S proteasome > 19S regulatory particle (34); Protein homeostasis > ubiquitin-proteasome system > 26S proteasome > regulation (1)

Protein homeostasis > ubiquitin-proteasome system > 26S proteasome > 20S core particle (22):
Seita.4G070600 Seita.9G066900 Seita.5G354800 Seita.9G129900 Seita.3G174300 Seita.2G266000 Seita.3G109500 Seita.6G221500 Seita.5G134700 Seita.6G239500 Seita.1G096200 Seita.4G028500 Seita.1G060900 Seita.2G289700 Seita.9G518400 Seita.1G245700 Seita.4G059300 Seita.2G272500 Seita.4G202500 Seita.5G412800 Seita.9G381100 Seita.8G194300

Protein homeostasis > ubiquitin-proteasome system > 26S proteasome > 19S regulatory particle (34):
- Seita.1G042600
- Seita.1G046000
- Seita.1G089700
- Seita.1G146700
- Seita.1G221200
- Seita.1G343700
- Seita.1G355700
- Seita.2G292200
- Seita.2G442000
- Seita.3G026200
- Seita.3G119900
- Seita.3G240100
- Seita.3G382800
- Seita.4G042600
- Seita.4G056700
- Seita.4G220800
- Seita.4G225000
- Seita.5G049400
- Seita.6G022000
- Seita.6G025200
- Seita.6G240800
- Seita.6G248200
- Seita.7G111100
- Seita.7G143500
- Seita.7G152200
- Seita.7G221400
- Seita.7G231100
- Seita.7G233000
- Seita.9G009000
- Seita.9G159400
- Seita.9G289600
- Seita.9G306800
- Seita.9G436500
- Seita.9G472500

Protein homeostasis > ubiquitin-proteasome system > 26S proteasome > regulation (1):
- Seita.2G345600
